Organism: Solanum melongena
Source: EggplantCyc enzyme list, placed on PMN pathways by enzyme name (computationally predicted pathway/genome database)

Reactions in order:
1. (+)-dihydrokaempferol + NADPH + dioxygen => (+)-taxifolin + NADP+ + H2O (EC 1.14.13.21)
   enzyme: flavonoid 3'-monooxygenase, encoded by SME2.5_01772.1_G00002.1, SME2.5_14122.1_G00001.1, SME2.5_00069.1_G00025.1, SME2.5_02522.1_G00002.1, SME2.5_03299.1_G00004.1, SME2.5_04228.1_G00011.1, SME2.5_04706.1_G00005.1, SME2.5_05458.1_G00002.1, SME2.5_07561.1_G00001.1, SME2.5_01146.1_G00003.1
2. (+)-taxifolin + dioxygen + NADPH + H+ => (+)-dihydromyricetin + NADP+ + H2O (EC 1.14.13)
   no enzyme is linked to this step in the database
3. (+)-dihydromyricetin + 2-oxoglutarate + dioxygen => myricetin + succinate + CO2 + H2O (EC 1.14.20.6)
   no enzyme is linked to this step in the database
4. S-adenosyl-L-methionine + myricetin => H+ + laricitrin + S-adenosyl-L-homocysteine (EC 2.1.1.267)
   enzyme: myricetin 3'-O-methyltransferase, encoded by SME2.5_00081.1_G00002.1, SME2.5_02209.1_G00008.1, SME2.5_16698.1_G00002.1
5. S-adenosyl-L-methionine + laricitrin => syringetin + S-adenosyl-L-homocysteine + H+ (EC 2.1.1.267)
   enzyme: laricitrin 5'-O-methyltransferase, encoded by SME2.5_00081.1_G00002.1, SME2.5_02209.1_G00008.1, SME2.5_16698.1_G00002.1

Genes (13): SME2.5_01772.1_G00002.1, SME2.5_14122.1_G00001.1, SME2.5_00069.1_G00025.1, SME2.5_02522.1_G00002.1, SME2.5_03299.1_G00004.1, SME2.5_04228.1_G00011.1, SME2.5_04706.1_G00005.1, SME2.5_05458.1_G00002.1, SME2.5_07561.1_G00001.1, SME2.5_01146.1_G00003.1, SME2.5_00081.1_G00002.1, SME2.5_02209.1_G00008.1, SME2.5_16698.1_G00002.1

This is the pathway syringetin biosynthesis

Identifier: PWY-5391
Pathway class: Flavonol Biosynthesis
Linked pathways: (+)-dihydrokaempferol -> flavonol biosynthesis
Evidence in the reference record: computational

Summary (from the reference record of this pathway):
General background: The 3',5'-methylated flavonol syringetin and its precursor myricetin has been found throughout the plant kingdom (e.g. [PMID 1367884] [PMID 10856635] [PMID 14690384] [PMID 15806302] but as for many other flavonoids the glycosylated derivatives occur more frequently than their aglycons. The occurrence of laricitrin, the 3'-monomethylated derivative of myricetin and direct precursor for syringetin has been verified during metabolic profiling in plants [PMID 17002441]. That demonstrates the existence of that compound (and its glucosides) on its own, indicating that laricitrin is not merely a transient intermediate of the pathway as assumed earlier. The pharmaceutical importance for human health has been demonstrated for many flavonols (for example pinobanksin biosynthesis, kaempferol glycoside biosynthesis (Arabidopsis), rutin biosynthesis). Similar reports exist with regard to myricetin and its methylated derivatives. The therapeutic potential of these compounds are considerable, as antioxidants as well as their use as anti-inflammatory, antiartherosclerotic and antithrombotic agents that have been revealed in related animal research (reviewed by [PMID 9251891]). Moreover, myricetin was found to reduce the danger of skin cancer, indicating its usefulness as an anticarcinogen [PMID 3128399]. About the pathway: The enzymatic step(s) representing the entry towards the biosynthetic route of syringetin are catalyzed by enzymes that form the intermediate dihydromyricetin. That is the first flavonol bearing three hydroxyl groups on the flavonoid B-ring. Dihydromyricetin is the branch point flavonol that is central to both the formation of syringetin and the biosynthesis of corresponding anthocyanins such as delphinidin (see anthocyanin biosynthesis (delphinidin 3-O-glucoside)) and derivatives thereof (e.g. petunidin, hirsutin, ternatin). The enzymes catalyzing the formation of dihydromyrecetin are cytochrome P450 dependent monooxygenases that either introduce two hydroxyl groups to dihydrokaempferol (flavonoid 3',5'-hydroxylases)(e.g. [PMID 10476065]) or form that compound using the successive interconnection of flavonoid 3'-hydroxylase (e.g. [PMID 10504566]) and flavonoid 3',5'-hydroxylase (e.g. [PMID 10567704]) via dihydroquercetin. The 2-oxoglutarate dependent flavonol synthase catalyzing the formation of flavonols from dihydroflavonols (EC 1.14.11.23) have been found in several plants [PMID 16556978] [PMID 12620339] [PMID 12782296] however the specific conversion of dihyromyricetin to myricetin remains to be corroborated. The final step in the pathway, the 3'- and 5'-O-methylation forming laricitrin and syringetin, respectively is carried out by a unique O-methyltransferase (CrOMT2) that catalyzes two consecutive methylation steps on the same substrate. It was demonstrated that dihydromyricetin was also a suitable substrate for this enzyme. The methylation pattern corresponds to the glycosides and anthocyanins found in Catharanthus roseus which supports the involvement of CrOMT2 in their biosynthesis [PMID 12482447].
